One subsystem of EMBL GEMs Thermodesulfovibrio yellowstonii DSM 11347, a genome-scale metabolic model of Thermodesulfovibrio yellowstonii DSM 11347: 19 reactions and 15 genes.
The model file names no subsystems; reactions are grouped by the subsystem or pathway that their identifiers have in BiGG, VMH, KEGG or MetaCyc, so a group may be only a fragment of its pathway.

- Cadmium [periplasm] -> Cadmium [cytosol]. Cadmium (+2) transport in via permease (no H+), encoded by YP_002248987.1.
- H+ [cytosol] + 2 Chloride [periplasm] -> 2 Chloride [cytosol] + H+ [periplasm]. Chloride transport out via proton antiport (2:1) (periplasm), no gene assigned.
- Co2+ [periplasm] -> Co2+ [cytosol]. Cobalt transport in via permease (no H+), encoded by YP_002248987.1.
- Cu2+ [periplasm] -> Cu2+ [cytosol]. Copper transport in via permease (no H+), encoded by YP_002248987.1.
- ATP [cytosol] + H2O [cytosol] + Fe2+ [periplasm] -> ADP [cytosol] + Fe2+ [cytosol] + H+ [cytosol] + Phosphate [cytosol]. Iron (II) transport via ABC system (periplasm), encoded by YP_002248799.1.
- Fe2+ [periplasm] -> Fe2+ [cytosol]. Iron (+2) transport in via permease (no H+), encoded by YP_002248987.1.
- ATP [cytosol] + H2O [cytosol] + Fe-enterobactin [periplasm] -> ADP [cytosol] + Fe-enterobactin [cytosol] + H+ [cytosol] + Phosphate [cytosol]. Fe-enterobactin transport via ABC system (periplasm) (EC 3.6.3.34), no gene assigned.
- 2 Fe-enterobactin + Reduced FMN -> 2 Enterochelin + 2 Fe2+ + FMN + 2 H+ in the cytosol. Fe-enterobactin reduction (Fe(III)-unloading), no gene assigned.
- Enterochelin [periplasm] + H+ [periplasm] -> H+ [cytosol] + Enterochelin [extracellular space]. Enterochelin transport (secretion periplasm), encoded by YP_002247969.1 or YP_002249569.1.
- Mn2+ [periplasm] -> Mn2+ [cytosol]. Manganese transport in via permease (no H+), encoded by YP_002248987.1.
- ATP [cytosol] + H2O [cytosol] + Molybdate [periplasm] -> ADP [cytosol] + H+ [cytosol] + Molybdate [cytosol] + Phosphate [cytosol]. Molybdate transport via ABC system (periplasm) (EC 3.6.3.29), no gene assigned.
- Nitrous oxide [periplasm] <-> Nitrous oxide [cytosol]. Nitrious oxide transport (diffusion), spontaneous (no gene).
- Sodium [cytosol] + H+ [periplasm] -> H+ [cytosol] + Sodium [periplasm]. Sodium transport out via proton antiport (cytoplasm to periplasm), encoded by YP_002247935.1.
- Ammonium [periplasm] <-> Ammonium [cytosol]. Ammonia reversible transport (periplasm), encoded by YP_002249498.1 (can also be spontaneous).
- ATP [cytosol] + H2O [cytosol] + Phosphate [periplasm] -> ADP [cytosol] + H+ [cytosol] + 2 Phosphate [cytosol]. Phosphate transport via ABC system (uptake, periplasm) (EC 3.6.3.27), encoded by (YP_002249566.1 and YP_002249581.1 and YP_002249582.1 and YP_002249583.1) or (YP_002249569.1 and YP_002249581.1 and YP_002249582.1 and YP_002249583.1).
- H+ [periplasm] + Sulfate [periplasm] -> H+ [cytosol] + Sulfate [cytosol]. Sulfate transport in via proton symport (periplasm to cytoplasm), no gene assigned.
- Zinc [periplasm] -> Zinc [cytosol]. Zinc transport in via permease (no H+), encoded by YP_002248987.1.
- H+ [periplasm] + Potassium [periplasm] -> H+ [cytosol] + Potassium [cytosol]. Potassium transport in via proton symport (periplasm), encoded by YP_002248666.1 or YP_002249607.1 or YP_002249831.1 or (YP_002249831.1 and YP_002249832.1).
- Potassium [cytosol] + H+ [periplasm] -> H+ [cytosol] + Potassium [periplasm]. Potassium transport out via proton antiport (periplasm), encoded by YP_002248878.1.

Subsystem: Inorganic Ion Transport and Metabolism